Organism: Dioscorea dumetorum
Source: MapMan bin assignment (PLAZA 5.0)

Component PIG-A (2):
DDU556G0735, DDU625G0006

Component PIG-C (2):
DDU102G0068, DDU206G0001

Component PIG-H (2):
DDU022G0041, DDU059G0166

Component PIG-P (1):
DDU274G0026

Component PIG-Q (1):
DDU506G0240

MapMan bin: Protein modification > lipidation > glycophosphatidylinositol (GPI) anchor addition > GPI pre-assembly > GPI N-acetylglucosamine transferase complex
Identifier: 18.3.4.1.1
Parent bin: Protein modification > lipidation > glycophosphatidylinositol (GPI) anchor addition > GPI pre-assembly
Child terms with annotated genes: Protein modification > lipidation > glycophosphatidylinositol (GPI) anchor addition > GPI pre-assembly > GPI N-acetylglucosamine transferase complex > component PIG-A (2); Protein modification > lipidation > glycophosphatidylinositol (GPI) anchor addition > GPI pre-assembly > GPI N-acetylglucosamine transferase complex > component PIG-C (2); Protein modification > lipidation > glycophosphatidylinositol (GPI) anchor addition > GPI pre-assembly > GPI N-acetylglucosamine transferase complex > component PIG-H (2); Protein modification > lipidation > glycophosphatidylinositol (GPI) anchor addition > GPI pre-assembly > GPI N-acetylglucosamine transferase complex > component PIG-P (1); Protein modification > lipidation > glycophosphatidylinositol (GPI) anchor addition > GPI pre-assembly > GPI N-acetylglucosamine transferase complex > component PIG-Q (1)
